# citrullinemia pathway

Organism: Pan paniscus
Source: Rat Genome Database Pathway Ontology annotations
Evidence codes: ISO sequence orthology

The condition represents a group of disorders due to argininosuccinate synthase deficiency. The enzyme is a component of the urea cycle pathway.

Genes annotated directly: ISO from SMPDB (13):
ARG1 ASL ASS1 CPS1 GLS2 GLUD1 GOT2 GPT OTC SLC1A4 SLC1A5 SLC25A12 SLC25A15

Identifier: PW:0002143
Synonyms: citrullinemia disease pathway
Parent terms: is a inborn error of urea cycle pathway
